Pyruvate metabolism in unclassified Dialister (metagenomic species pangenome msp_0926)
Subsystem of Gut microbiome atlas model msp_0926, a genome-scale metabolic model of unclassified Dialister (metagenomic species pangenome msp_0926). It holds 7 reactions.
The model file names no subsystems; reactions are grouped by the subsystem or pathway that their identifiers have in BiGG, VMH, KEGG or MetaCyc, so a group may be only a fragment of its pathway.

1. (S)-Malate:NADP+ oxidoreductase(oxaloacetate-decarboxylating) (rxn00159), EC 1.1.1.38, 1.1.1.39, 1.1.1.40, 4.1.1.3
   NAD + L-Malate ⇌ NADH + CO2 + Pyruvate  (cytosol)

2. ATP:pyruvate,water phosphotransferase (rxn00147), EC 2.7.9.2
   H2O + ATP + Pyruvate → Phosphate + AMP + Phosphoenolpyruvate + H+  (cytosol)

3. NTP:pyruvate O2-phosphotransferase (rxn01667), EC 2.7.1.40
   Phosphoenolpyruvate + NDP → Pyruvate + NTP  (cytosol)

4. (S)-Malate:NADP+ oxidoreductase(oxaloacetate-decarboxylating) (rxn00161), EC 1.1.1.38, 1.1.1.39, 1.1.1.40, 4.1.1.3
   NADP + L-Malate ⇌ NADPH + CO2 + Pyruvate  (cytosol)

5. Oxaloacetate carboxy-lyase (rxn00162), EC 4.1.1.3
   Oxaloacetate + H+ → CO2 + Pyruvate  (cytosol)

6. S-(2-Hydroxyacyl)glutathione hydrolase (rxn01274), EC 3.1.2.6
   H2O + (R)-S-Lactoylglutathione → GSH + H+ + D-Lactate  (cytosol)

7. (R)-S-Lactoylglutathione methylglyoxal-lyase (isomerizing) (rxn01834), EC 4.4.1.5
   (R)-S-Lactoylglutathione → GSH + 2-Oxopropanal  (cytosol)